Pyruvate metabolism in Planobispora rosea ATCC 53733
Subsystem of EMBL GEMs Planobispora rosea ATCC 53733, a genome-scale metabolic model of Planobispora rosea ATCC 53733. It holds 12 reactions and 17 genes.
The model file names no subsystems; reactions are grouped by the subsystem or pathway that their identifiers have in BiGG, VMH, KEGG or MetaCyc, so a group may be only a fragment of its pathway.

1. Acetate kinase (ACKr), EC 2.7.2.15
   Acetate + ATP ⇌ Acetyl phosphate + ADP  (cytosol)
   Genes: WP_068926439.1

2. Phosphotransacetylase (PTAr), EC 2.3.1.8
   Acetyl-CoA + Phosphate ⇌ Acetyl phosphate + CoA  (cytosol)
   Genes: WP_068926441.1

3. Acetyl-CoA synthetase (ACS), EC 6.2.1.1
   Acetate + ATP + CoA → Acetyl-CoA + AMP + Diphosphate  (cytosol)
   Genes: WP_068920696.1 or WP_068921478.1

4. Aldose reductase (acetol) (ALR3)
   Acetol + H+ + NADPH → (S)-Propane-1,2-diol + NADP+  (cytosol)

5. D-Lactaldehyde NAD+ oxidoreductase (glutathione-formylating) (LALDO)
   Reduced glutathione + D-Lactaldehyde + NAD+ ⇌ H+ + (R)-S-Lactoylglutathione + NADH  (cytosol)
   Genes: WP_068921875.1 or WP_068922516.1 or WP_068926750.1

6. L LACD (L_LACD)
   L-Lactate + 2 Ferricytochrome c → Pyruvate + 2 Ferrocytochrome c C42H53FeN8O6S2  (cytosol)
   Genes: WP_068923812.1

7. Pyruvate formate lyase (PFL), EC 2.3.1.54
   CoA + Pyruvate → Acetyl-CoA + Formate  (cytosol)
   Genes: WP_068928712.1 or (WP_068928712.1 and WP_084780014.1)

8. Pyruvate flavodoxin oxidoreductase (PFOR), EC 1.2.7.-, 1.2.7.1
   CoA + H+ + Pyruvate + Flavodoxin (oxidized) - obsolete → Acetyl-CoA + CO2 + Flavodoxin (reduced) - obsolete  (cytosol)
   Genes: WP_068922378.1 and WP_068925540.1

9. Pyruvate decarboxylase (PYRDC), EC 4.1.1.1
   H+ + Pyruvate → Acetaldehyde + CO2  (cytosol)
   Genes: WP_068924797.1

10. Alcohol dehydrogenase  reverse rxn  acetaldehyde   ethanol (ALCD2ir), EC 1.1.1.71
   Acetaldehyde + H+ + NADH → Ethanol + NAD+  (cytosol)
   Genes: WP_068926655.1 or WP_068928718.1

11. Alcohol dehydrogenase (ethanol) (ALCD2x), EC 1.1.1.71
   Ethanol + NAD+ ⇌ Acetaldehyde + H+ + NADH  (cytosol)
   Genes: WP_068921875.1 or WP_068923798.1 or WP_068926655.1 or WP_068928718.1

12. Oxaloacetate decarboxylase (OAADC), EC 4.1.1.3
   H+ + Oxaloacetate → CO2 + Pyruvate  (cytosol)
   Genes: WP_068923014.1